EMBL GEMs Carnobacterium jeotgali MS3: Transport, Outer Membrane Porin
Organism: Carnobacterium jeotgali MS3
65 reactions and 2 genes.
The model file names no subsystems; reactions are grouped by the subsystem or pathway that their identifiers have in BiGG, VMH, KEGG or MetaCyc, so a group may be only a fragment of its pathway.

1. (R)-Propane-1,2-diol transport via diffusion (extracellular to periplasm)
   (R)-Propane-1,2-diol [extracellular space] <-> (R)-Propane-1,2-diol [periplasm]

2. 23cAMP transport via diffusion (extracellular to periplasm)
   2',3'-Cyclic AMP [extracellular space] <-> 2',3'-Cyclic AMP [periplasm]

3. 23cCMP transport via diffusion (extracellular to periplasm)
   2',3'-Cyclic CMP [extracellular space] <-> 2',3'-Cyclic CMP [periplasm]

4. 23cGMP transport via diffusion (extracellular to periplasm)
   2',3'-Cyclic GMP [extracellular space] <-> 2',3'-Cyclic GMP [periplasm]

5. 23cUMP transport via diffusion (extracellular to periplasm)
   2',3'-Cyclic UMP [extracellular space] <-> 2',3'-Cyclic UMP [periplasm]

6. LalaDgluMdapDala (pentapeptide) transport via diffusion (extracellular to periplasm)
   L-alanine-D-glutamate-meso-2,6-diaminoheptanedioate-D-alanine [extracellular space] <-> L-alanine-D-glutamate-meso-2,6-diaminoheptanedioate-D-alanine [periplasm]

7. Acetate transport via diffusion (extracellular to periplasm)
   Acetate [extracellular space] <-> Acetate [periplasm]
   Genes: WP_035050592.1

8. Adenine transport via diffusion (extracellular to periplasm)
   Adenine [extracellular space] <-> Adenine [periplasm]

9. Aminoimidazole riboside transport via diffusion extracellular to periplasm
   Aminoimidazole-riboside [extracellular space] <-> Aminoimidazole-riboside [periplasm]

10. GlcNAc-anhMurNAc transport via diffusion (extracellular to periplasm)
   N-Acetyl-D-glucosamine(anhydrous)N-Acetylmuramic acid [extracellular space] <-> N-Acetyl-D-glucosamine(anhydrous)N-Acetylmuramic acid [periplasm]

11. L-aspartate transport via diffusion (extracellular to periplasm)
   L-Aspartate [extracellular space] <-> L-Aspartate [periplasm]

12. Butyrate transport via diffusion (extracellular to periplasm)
   Butyrate (n-C4:0) [extracellular space] <-> Butyrate (n-C4:0) [periplasm]
   Genes: WP_035050592.1

13. Calcium (Ca+2) transport via diffusion (extracellular to periplasm), EC 3.6.3.8
   Calcium [extracellular space] <-> Calcium [periplasm]
   Genes: WP_035050592.1

14. Cadmium (Cd+2) transport via diffusion (extracellular to periplasm)
   Cadmium [extracellular space] <-> Cadmium [periplasm]
   Genes: WP_035050592.1

15. Cellobiose transport transport via diffusion extracellular to periplasm
   Cellobiose [extracellular space] <-> Cellobiose [periplasm]
   Genes: WP_029277776.1

16. Cellobiose transport via permease
   Cellobiose [periplasm] -> Cellobiose [cytosol]

17. Chloride (Cl-1) transport via diffusion (extracellular to periplasm)
   Chloride [extracellular space] <-> Chloride [periplasm]
   Genes: WP_035050592.1

18. CO2 transport via diffusion (extracellular to periplasm)
   CO2 [extracellular space] <-> CO2 [periplasm]
   Genes: WP_035050592.1

19. Cobalt (Co+2) transport via diffusion (extracellular to periplasm)
   Co2+ [extracellular space] <-> Co2+ [periplasm]
   Genes: WP_035050592.1

20. L-carnitine transport via diffusion (extracellular to periplasm)
   L-Carnitine [extracellular space] <-> L-Carnitine [periplasm]

21. Cytosine transport via diffusion (extracellular to periplasm)
   Cytosine [extracellular space] <-> Cytosine [periplasm]

22. Copper (Cu+2) transport via diffusion (extracellular to periplasm)
   Cu2+ [extracellular space] <-> Cu2+ [periplasm]
   Genes: WP_035050592.1

23. D-Alanine transport via diffusion (extracellular to periplasm)
   D-Alanine [extracellular space] <-> D-Alanine [periplasm]

24. D-arabinose transport via diffusion (extracellular to periplasm)
   D Arabinose [extracellular space] <-> D Arabinose [periplasm]
   Genes: WP_029277776.1

25. Ethanol transport via diffusion (extracellular to periplasm)
   Ethanol [extracellular space] <-> Ethanol [periplasm]
   Genes: WP_035050592.1

26. Iron (II) transport via diffusion (extracellular to periplasm)
   Fe2+ [extracellular space] <-> Fe2+ [periplasm]
   Genes: WP_035050592.1

27. Iron (III) transport via diffusion (extracellular to periplasm)
   Fe3+ [extracellular space] <-> Fe3+ [periplasm]
   Genes: WP_035050592.1

28. Formate transport via diffusion (extracellular to periplasm)
   Formate [extracellular space] <-> Formate [periplasm]
   Genes: WP_035050592.1

29. Glycero-3-phosphoethanolamine transport via diffusion (extracellular to periplasm)
   Sn-Glycero-3-phosphoethanolamine [extracellular space] <-> Sn-Glycero-3-phosphoethanolamine [periplasm]

30. Glycerophoglycerol transport via diffusion (extracellular to periplasm)
   Glycerophosphoglycerol [extracellular space] <-> Glycerophosphoglycerol [periplasm]

31. L-galactonate transport via diffusion (extracellular to periplasm)
   L-Galactonate [extracellular space] <-> L-Galactonate [periplasm]

32. D-galactose transport via diffusion (extracellular to periplasm)
   D-Galactose [extracellular space] <-> D-Galactose [periplasm]

33. D-galacturonate transport via diffusion (extracellular to periplasm)
   D-Galacturonate [extracellular space] <-> D-Galacturonate [periplasm]
   Genes: WP_035050592.1

34. D-glucuronat transport via diffusion (extracellular to periplasm)
   D-Glucuronate [extracellular space] <-> D-Glucuronate [periplasm]
   Genes: WP_035050592.1

35. L-glutamate transport via diffusion (extracellular to periplasm)
   L-Glutamate [extracellular space] <-> L-Glutamate [periplasm]

36. Glycerol transport via diffusion (extracellular to periplasm)
   Glycerol [extracellular space] <-> Glycerol [periplasm]
   Genes: WP_035050592.1

37. H2O transport via diffusion (extracellular to periplasm)
   H2O [extracellular space] <-> H2O [periplasm]
   Genes: WP_035050592.1 (can also be spontaneous)

38. H2s transport via diffusion (extracellular to periplasm)
   Hydrogen sulfide [extracellular space] <-> Hydrogen sulfide [periplasm]

39. Hydrogen transport via diffusion (extracellular to periplasm)
   H2 [extracellular space] <-> H2 [periplasm]
   Genes: WP_035050592.1

40. Proton transport via diffusion (extracellular to periplasm)
   H+ [extracellular space] <-> H+ [periplasm]
   Genes: WP_035050592.1

41. Hypoxanthine transport via diffusion (extracellular to periplasm)
   Hypoxanthine [extracellular space] <-> Hypoxanthine [periplasm]
   Genes: WP_035050592.1

42. L-isoleucine transport via diffusion (extracellular to periplasm)
   L-Isoleucine [extracellular space] <-> L-Isoleucine [periplasm]
   Genes: WP_035050592.1

43. Lactose transport via diffusion (extracellular to periplasm)
   Lactose [extracellular space] <-> Lactose [periplasm]

44. L-leucine transport via diffusion (extracellular to periplasm)
   L-Leucine [extracellular space] <-> L-Leucine [periplasm]
   Genes: WP_035050592.1

45. Methanol transport via diffusion (extracellular to periplasm)
   Methanol [extracellular space] <-> Methanol [periplasm]
   Genes: WP_035050592.1

46. Magnesium (Mg+2) transport via diffusion (extracellular to periplasm)
   Magnesium [extracellular space] <-> Magnesium [periplasm]
   Genes: WP_035050592.1

47. Manganese (Mn+2) transport via diffusion (extracellular to periplasm)
   Mn2+ [extracellular space] <-> Mn2+ [periplasm]
   Genes: WP_035050592.1

48. Sodium transport via diffusion (extracellular to periplasm)
   Sodium [extracellular space] <-> Sodium [periplasm]
   Genes: WP_035050592.1

49. Ammonia transport via diffusion (extracellular to periplasm)
   Ammonium [extracellular space] <-> Ammonium [periplasm]
   Genes: WP_035050592.1 (can also be spontaneous)

50. Nickel transport via diffusion (extracellular to periplasm)
   Nickel [extracellular space] <-> Nickel [periplasm]
   Genes: WP_035050592.1

51. Nitrite transport via diffusion (extracellular to periplasm)
   Nitrite [extracellular space] <-> Nitrite [periplasm]
   Genes: WP_035050592.1

52. Nitrate transport via diffusion (extracellular to periplasm)
   Nitrate [extracellular space] <-> Nitrate [periplasm]
   Genes: WP_035050592.1

53. Phosphate transport via diffusion (extracellular to periplasm)
   Phosphate [extracellular space] <-> Phosphate [periplasm]
   Genes: WP_035050592.1

54. Propionate transport via diffusion
   Propionate (n-C3:0) [extracellular space] <-> Propionate (n-C3:0) [periplasm]
   Genes: WP_035050592.1

55. Putrescine transport via diffusion (extracellular to periplasm)
   Putrescine [extracellular space] <-> Putrescine [periplasm]

56. Pyruvate transport via diffusion (extracellular to periplasm)
   Pyruvate [extracellular space] <-> Pyruvate [periplasm]
   Genes: WP_035050592.1

57. L-serine transport via diffusion (extracellular to periplasm)
   L-Serine [extracellular space] <-> L-Serine [periplasm]

58. Sulfite transport via diffusion (extracellular to periplasm)
   Sulfite [extracellular space] <-> Sulfite [periplasm]
   Genes: WP_035050592.1

59. Sulfate transport via diffusion (extracellular to periplasm)
   Sulfate [extracellular space] <-> Sulfate [periplasm]
   Genes: WP_035050592.1

60. Sucrose transport transport via diffusion (extracellular to periplasm)
   Sucrose [extracellular space] <-> Sucrose [periplasm]

61. L-threonine transport via diffusion (extracellular to periplasm)
   L-Threonine [extracellular space] <-> L-Threonine [periplasm]

62. Thiosulfate transport via diffusion (extracellular to periplasm)
   Thiosulfate [extracellular space] <-> Thiosulfate [periplasm]
   Genes: WP_035050592.1

63. Uracil transport via diffusion (extracellular to periplasm)
   Uracil [extracellular space] <-> Uracil [periplasm]

64. L-valine transport via diffusion (extracellular to periplasm)
   L-Valine [extracellular space] <-> L-Valine [periplasm]
   Genes: WP_035050592.1

65. Zinc (Zn+2) transport via diffusion (extracellular to periplasm)
   Zinc [extracellular space] <-> Zinc [periplasm]
   Genes: WP_035050592.1